# Pinene, camphor and geraniol degradation - Aliivibrio salmonicida
KEGG pathway vsa00907
Organism: Aliivibrio salmonicida (Prokaryotes > Bacteria > other Gammaproteobacteria > Aliivibrio)
Projected from a reference pathway through KEGG orthologs, so not all of it need apply to this organism.
Class: Metabolism > Metabolism of terpenoids and polyketides

[Reactions]
7-Methyl-3-oxo-6-octenoyl-CoA => 5-Methylhex-4-enoyl-CoA. 7-Methyl-3-oxo-6-octenoyl-CoA + CoA <=> 5-Methylhex-4-enoyl-CoA + Acetyl-CoA (R08091, EC 2.3.1.16). Catalysed by acetyl-CoA acyltransferase: fadI (VSAL_I2268), fadA (VSAL_I2973).
(2E)-5-Methylhexa-2,4-dienoyl-CoA => 3-Hydroxy-5-methylhex-4-enoyl-CoA. (2E)-5-Methylhexa-2,4-dienoyl-CoA + H2O <=> 3-Hydroxy-5-methylhex-4-enoyl-CoA (R08093, EC 4.2.1.17). Catalysed by 3-hydroxyacyl-CoA dehydrogenase / enoyl-CoA hydratase / 3-hydroxybutyryl-CoA epimerase: fadJ (VSAL_I2267); 3-hydroxyacyl-CoA dehydrogenase / enoyl-CoA hydratase / 3-hydroxybutyryl-CoA epimerase / enoyl-CoA isomerase: fadB (VSAL_I2974).
3-Hydroxy-5-methylhex-4-enoyl-CoA => 5-Methyl-3-oxo-4-hexenoyl-CoA. 3-Hydroxy-5-methylhex-4-enoyl-CoA + NAD+ <=> 5-Methyl-3-oxo-4-hexenoyl-CoA + NADH + H+ (R08094, EC 1.1.1.35). Catalysed by 3-hydroxyacyl-CoA dehydrogenase / enoyl-CoA hydratase / 3-hydroxybutyryl-CoA epimerase: fadJ; 3-hydroxyacyl-CoA dehydrogenase / enoyl-CoA hydratase / 3-hydroxybutyryl-CoA epimerase / enoyl-CoA isomerase: fadB.
5-Methyl-3-oxo-4-hexenoyl-CoA => 3-Methylcrotonyl-CoA. 5-Methyl-3-oxo-4-hexenoyl-CoA + CoA <=> 3-Methylcrotonyl-CoA + Acetyl-CoA (R08095, EC 2.3.1.16). Catalysed by acetyl-CoA acyltransferase: fadI, fadA.
cis-2-Methyl-5-isopropylhexa-2,5-dienoyl-CoA => 3-Hydroxy-2,6-dimethyl-5-methylene-heptanoyl-CoA. cis-2-Methyl-5-isopropylhexa-2,5-dienoyl-CoA + H2O <=> 3-Hydroxy-2,6-dimethyl-5-methylene-heptanoyl-CoA (R06411, EC 4.2.1.17). Catalysed by 3-hydroxyacyl-CoA dehydrogenase / enoyl-CoA hydratase / 3-hydroxybutyryl-CoA epimerase: fadJ; 3-hydroxyacyl-CoA dehydrogenase / enoyl-CoA hydratase / 3-hydroxybutyryl-CoA epimerase / enoyl-CoA isomerase: fadB.
trans-2-Methyl-5-isopropylhexa-2,5-dienoyl-CoA => 3-Hydroxy-2,6-dimethyl-5-methylene-heptanoyl-CoA. trans-2-Methyl-5-isopropylhexa-2,5-dienoyl-CoA + H2O <=> 3-Hydroxy-2,6-dimethyl-5-methylene-heptanoyl-CoA (R06412, EC 4.2.1.17). Catalysed by 3-hydroxyacyl-CoA dehydrogenase / enoyl-CoA hydratase / 3-hydroxybutyryl-CoA epimerase: fadJ; 3-hydroxyacyl-CoA dehydrogenase / enoyl-CoA hydratase / 3-hydroxybutyryl-CoA epimerase / enoyl-CoA isomerase: fadB.
